Organism: Formosa sediminum. Proteins placed by automatic annotation (unreviewed entries).

Sub-pathway: dUMP from dCTP (dUTP route)
Step 2 of 2: dUTP diphosphatase (EC 3.6.1.23). Genes: dut (FNB79_03715, A0A516GNN9)
  dUTP + H2O = dUMP + diphosphate + H(+) [RHEA:10248]

Pathway: dUMP biosynthesis (pyrimidine metabolism) in Formosa sediminum.
